23S rRNA modification in Sandaracinobacteroides saxicola M6

Genome GCF_014117445.1 (Alphaproteobacteria); 5 of 12 orthologous groups present.

- RlmE, 23S rRNA U2552 (ribose-2'-O)-methylase RlmE/FtsJ (COG0293; EC 2.1.1.166): H3309_RS15570 (WP_182295839.1, 240 aa)
  uridine(2552) in 23S rRNA + S-adenosyl-L-methionine = 2'-O-methyluridine(2552) in 23S rRNA + S-adenosyl-L-homocysteine + H(+)
- RlmH, 23S rRNA pseudoU1915 N3-methylase RlmH (COG1576; EC 2.1.1.177): H3309_RS00030 (WP_182298381.1, 138 aa)
  pseudouridine(1915) in 23S rRNA + S-adenosyl-L-methionine = N(3)-methylpseudouridine(1915) in 23S rRNA + S-adenosyl-L-homocysteine + H(+)
- RlmK, 23S rRNA G2069 N7-methylase RlmK or C1962 C5-methylase RlmI (COG1092; EC 2.1.1.264): H3309_RS15185 (WP_182295703.1, 287 aa)
  guanosine(2069) in 23S rRNA + S-adenosyl-L-methionine = N(2)-methylguanosine(2069) in 23S rRNA + S-adenosyl-L-homocysteine + H(+)
- RlmN, 23S rRNA A2503 and tRNA A37 adenine C2-methylase RlmN (COG0820; EC 2.1.1.192): H3309_RS09540 (WP_243453678.1, 398 aa)
  (1) adenosine(2503) in 23S rRNA + 2 reduced [2Fe-2S]-[ferredoxin] + 2 S-adenosyl-L-methionine = 2-methyladenosine(2503) in 23S rRNA + 5'-deoxyadenosine + L-methionine + 2 oxidized [2Fe-2S]-[ferredoxin] + S-adenosyl-L-homocysteine. (2) adenosine(37) in tRNA + 2 reduced [2Fe-2S]-[ferredoxin] + 2 S-adenosyl-L-methionine = 2-methyladenosine(37) in tRNA + 5'-deoxyadenosine + L-methionine + 2 oxidized [2Fe-2S]-[ferredoxin] + S-adenosyl-L-homocysteine
- RluA, 23S rRNA- or tRNA-specific pseudouridine synthase RluA (COG0564; EC 5.4.99.28;EC 5.4.99.29): H3309_RS03285 (WP_243453823.1, 317 aa), H3309_RS07900 (WP_182298211.1, 220 aa), H3309_RS12435 (WP_182295013.1, 358 aa)
  uridine(32) in tRNA = pseudouridine(32) in tRNA; uridine(746) in 23S rRNA = pseudouridine(746) in 23S rRNA
Not found in this genome: RlmF (COG3129), RlmJ (COG2961), RlmL (COG0116), RlmM (COG2933), RlhA (COG0826), MrnC (COG1939), YhaM (COG3481)
